XMP biosynthesis via de novo pathway in Dictyobacter alpinus

Class: Purine metabolism. Proteins placed by automatic annotation (unreviewed entries).

Sub-pathway: XMP from IMP
Step 1 of 1: IMP dehydrogenase (EC 1.1.1.205). Genes: guaB (KDA_09660, A0A402B2A5)
  IMP + NAD(+) + H2O = XMP + NADH + H(+) [RHEA:11708]
